Lipoate biosynthesis in Mucilaginibacter gotjawali SA3-7

Genome GCF_002355435.1 (Bacteroidota); 2 of 3 orthologous groups present.

- LipA, Lipoate synthase (COG0320; EC 2.8.1.8): MgSA37_RS01085 (WP_096349435.1, 292 aa)
- LipB, Lipoate-protein ligase B (COG0321; EC 2.3.1.181): MgSA37_RS20930 (WP_096354715.1, 241 aa)
Not found in this genome: LplA (COG0095)
